Pathway: Sesquiterpenoid and triterpenoid biosynthesis - Granulibacter bethesdensis NIH3.1
KEGG pathway gbc00909
Organism: Granulibacter bethesdensis NIH3.1 (Prokaryotes > Bacteria > Alphaproteobacteria > Granulibacter)
The steps and any description are KEGG's general ones. This genome's genes are matched to them by orthology.
Class: Metabolism > Metabolism of terpenoids and polyketides

Reactions:
Squalene <=> Diploptene (R07322, EC 5.4.99.17). Catalysed by squalene-hopene/tetraprenyl-beta-curcumene cyclase: GbCGDNIH3_2107.
Squalene => Diplopterol. Squalene + H2O <=> Diplopterol (R07323, EC 4.2.1.129). Catalysed by squalene-hopene/tetraprenyl-beta-curcumene cyclase: GbCGDNIH3_2107.
